Biotin biosynthesis in Paranoxybacillus vitaminiphilus

Class: Cofactor biosynthesis. Proteins placed by automatic annotation (unreviewed entries).

Sub-pathway: 7,8-diaminononanoate from 8-amino-7-oxononanoate (SAM route)
Step 1 of 1: adenosylmethionine--8-amino-7-oxononanoate transaminase (EC 2.6.1.62). Genes: bioA (B0I26_10924, A0A327YCN0)
  (8S)-8-amino-7-oxononanoate + S-adenosyl-L-methionine = S-adenosyl-4-methylsulfanyl-2-oxobutanoate + (7R,8S)-7,8-diammoniononanoate [RHEA:16861]

Sub-pathway: biotin from 7,8-diaminononanoate
Step 1 of 2: dethiobiotin synthase (EC 6.3.3.3). Genes: bioD (B0I26_10923, A0A327YCA0)
  (7R,8S)-7,8-diammoniononanoate + CO2 + ATP = (4R,5S)-dethiobiotin + ADP + phosphate + 3 H(+) [RHEA:15805]
  (7R,8S)-8-amino-7-(carboxyamino)nonanoate + ATP = (4R,5S)-dethiobiotin + ADP + phosphate + H(+) [RHEA:63684]
Step 2 of 2: biotin synthase (EC 2.8.1.6). Genes: bioB (B0I26_11090, A0A327YBF8)
  (4R,5S)-dethiobiotin + (sulfur carrier)-SH + 2 reduced [2Fe-2S]-[ferredoxin] + 2 S-adenosyl-L-methionine = (sulfur carrier)-H + biotin + 2 5'-deoxyadenosine + 2 L-methionine + 2 oxidized [2Fe-2S]-[ferredoxin] [RHEA:22060]

Not placed at a step:
Member: malonyl-[acyl-carrier protein] O-methyltransferase (EC 2.1.1.197). Genes: bioC (B0I26_13017, A0A327Y0G2)
  malonyl-[ACP] + S-adenosyl-L-methionine = malonyl-[ACP] methyl ester + S-adenosyl-L-homocysteine [RHEA:17105]
Member: 8-amino-7-oxononanoate synthase (EC 2.3.1.47). Genes: B0I26_13015 (A0A327Y1S9)
  6-carboxyhexanoyl-[ACP] + L-alanine + H(+) = (8S)-8-amino-7-oxononanoate + holo-[ACP] + CO2 [RHEA:42288]
